Pathway: Aminoacyl-tRNA biosynthesis - Nocardia farcinica IFM 10152
KEGG pathway nfa00970
Organism: Nocardia farcinica IFM 10152 (Prokaryotes > Bacteria > Actinomycetota > Nocardia)
The steps and any description are KEGG's general ones. This genome's genes are matched to them by orthology.
Class: Genetic Information Processing > Translation

## Reactions
- L-Asparaginyl-tRNA(Asn) => L-Aspartyl-tRNA(Asn). L-Asparaginyl-tRNA(Asn) + L-Glutamate + Orthophosphate + ADP <=> L-Aspartyl-tRNA(Asn) + L-Glutamine + ATP + H2O (R04212, EC 6.3.5.6). Catalysed by aspartyl-tRNA(Asn)/glutamyl-tRNA(Gln) amidotransferase subunit A: NFA_11700, NFA_12060; aspartyl-tRNA(Asn)/glutamyl-tRNA(Gln) amidotransferase subunit B: gatB (NFA_42380); aspartyl-tRNA(Asn)/glutamyl-tRNA(Gln) amidotransferase subunit C: gatC (NFA_42590).
- Glutaminyl-tRNA => L-Glutamyl-tRNA(Gln). Glutaminyl-tRNA + L-Glutamate + Orthophosphate + ADP <=> L-Glutamyl-tRNA(Gln) + L-Glutamine + ATP + H2O (R03905, EC 6.3.5.7). Catalysed by aspartyl-tRNA(Asn)/glutamyl-tRNA(Gln) amidotransferase subunit A: NFA_11700, NFA_12060; aspartyl-tRNA(Asn)/glutamyl-tRNA(Gln) amidotransferase subunit B: gatB; aspartyl-tRNA(Asn)/glutamyl-tRNA(Gln) amidotransferase subunit C: gatC.
- L-Glutamate => L-Glutamyl-tRNA(Glu). tRNA(Glu) + L-Glutamate + ATP <=> L-Glutamyl-tRNA(Glu) + Diphosphate + AMP (R05578, EC 6.1.1.17). Catalysed by glutamyl-tRNA synthetase: NFA_2690, gltX (NFA_42160), NFA_46970, NFA_46980.

## Other genes on the map
- alaT (NFA_80020): tRNA-Ala [K14218]
- alaU (NFA_80440): tRNA-Ala [K14218]
- alaV (NFA_80480): tRNA-Ala [K14218]
- argT (NFA_80060): tRNA-Arg [K14219]
- argV (NFA_80180): tRNA-Arg [K14219]
- argW (NFA_80210): tRNA-Arg [K14219]
- argX (NFA_80250): tRNA-Arg [K14219]
- asnT (NFA_80280): tRNA-Asn [K14220]
- aspT (NFA_80150): tRNA-Asp [K14221]
- cysT (NFA_80200): tRNA-Cys [K14222]
- cysU (NFA_80370): tRNA-Cys [K14222]
- glnT (NFA_80390): tRNA-Gln [K14223]
- glnU (NFA_80430): tRNA-Gln [K14223]
- glnV (NFA_80470): tRNA-Gln [K14223]
- gluT (NFA_80140): tRNA-Glu [K14224]
- gluU (NFA_80420): tRNA-Glu [K14224]
- glyT (NFA_80040): tRNA-Gly [K14225]
- glyU (NFA_80260): tRNA-Gly [K14225]
- glyV (NFA_80360): tRNA-Gly [K14225]
- glyW (NFA_80530): tRNA-Gly [K14225]
- hisT (NFA_80240): tRNA-His [K14226]
- ileT (NFA_80010): tRNA-Ile [K14227]
- leuT (NFA_80030): tRNA-Leu [K14228]
- leuU (NFA_80220): tRNA-Leu [K14228]
- leuV (NFA_80310): tRNA-Leu [K14228]
- leuW (NFA_80330): tRNA-Leu [K14228]
- leuX (NFA_80340): tRNA-Leu [K14228]
- leuY (NFA_80460): tRNA-Leu [K14228]
- lysT (NFA_80130): tRNA-Lys [K14229]
- lysU (NFA_80230): tRNA-Lys [K14229]
- metT (NFA_80190): tRNA-Met [K14230]
- metU (NFA_80290): tRNA-Met [K14230]
- metV (NFA_80450): tRNA-Met [K14230]
- metW (NFA_80500): tRNA-Met [K14230]
- pheU (NFA_80160): tRNA-Phe [K14231]
- proT (NFA_80100): tRNA-Pro [K14232]
- proU (NFA_80270): tRNA-Pro [K14232]
- proV (NFA_80320): tRNA-Pro [K14232]
- proW (NFA_80400): tRNA-Pro [K14232]
- serT (NFA_80050): tRNA-Ser [K14233]
- serU (NFA_80070): tRNA-Ser [K14233]
- serV (NFA_80080): tRNA-Ser [K14233]
- serW (NFA_80090): tRNA-Ser [K14233]
- thrT (NFA_80110): tRNA-Thr [K14234]
- thrU (NFA_80120): tRNA-Thr [K14234]
- thrV (NFA_80510): tRNA-Thr [K14234]
- trpT (NFA_80410): tRNA-Trp [K14235]
- trpU (NFA_80490): tRNA-Trp [K14235]
- tyrT (NFA_80520): tRNA-Tyr [K14236]
- valT (NFA_80300): tRNA-Val [K14237]
- valU (NFA_80350): tRNA-Val [K14237]
- valV (NFA_80380): tRNA-Val [K14237]
- gatA (NFA_42580): putative glutamyl-tRNA amidotransferase subunit
